Alanine, aspartate and glutamate metabolism in unclassified Candidatus Gastranaerophilales (metagenomic species pangenome msp_1390)
Subsystem of Gut microbiome atlas model msp_1390, a genome-scale metabolic model of unclassified Candidatus Gastranaerophilales (metagenomic species pangenome msp_1390). It holds 9 reactions.
The model file names no subsystems; reactions are grouped by the subsystem or pathway that their identifiers have in BiGG, VMH, KEGG or MetaCyc, so a group may be only a fragment of its pathway.

1. 2-Oxoglutaramate amidohydrolase (rxn00200), EC 3.5.1.3
   H2O + 2-Oxoglutaramate -> NH3 + 2-Oxoglutarate  (cytosol)

2. L-Glutamate:NADP+ oxidoreductase (transaminating) (rxn00085), EC 1.4.1.13
   NADPH + 2-Oxoglutarate + L-Glutamine + H+ -> NADP + 2 L-Glutamate  (cytosol)

3. L-Glutamate:ammonia ligase (ADP-forming) (rxn00187), EC 6.3.1.2
   ATP + NH3 + L-Glutamate -> ADP + Phosphate + L-Glutamine + H+  (cytosol)

4. L-Glutamine:D-fructose-6-phosphate aminotransferase (hexose (rxn00555), EC 2.6.1.16
   L-Glutamine + D-fructose-6-phosphate -> L-Glutamate + D-Glucosamine phosphate  (cytosol)

5. 4-Aminobutanoate:2-oxoglutarate aminotransferase (rxn01204), EC 2.6.1.19
   2-Oxoglutarate + GABA <-> L-Glutamate + 4-Oxobutanoate  (cytosol)

6. L-Glutamate:NADP+ oxidoreductase (deaminating) (rxn00184), EC 1.4.1.3, 1.4.1.4
   NADPH + NH3 + 2-Oxoglutarate + H+ -> H2O + NADP + L-Glutamate  (cytosol)

7. 2-Oxosuccinamate amidohydrolase (rxn00254), EC 3.5.1.3
   H2O + 2-Oxosuccinamate -> NH3 + Oxaloacetate  (cytosol)

8. L-Asparagine amidohydrolase (rxn00342), EC 3.5.1.1, 3.5.1.38
   H2O + L-Asparagine -> NH3 + L-Aspartate  (cytosol)

9. L-Aspartic acid:oxygen oxidoreductase (deaminating) (rxn00262), EC 1.4.3.2, 1.4.3.16
   H2O + O2 + L-Aspartate -> NH3 + H2O2 + Oxaloacetate  (cytosol)